Pathway: Glycine, serine and threonine metabolism - Deinococcus metallilatus
KEGG pathway dmb00260
Organism: Deinococcus metallilatus (Prokaryotes > Bacteria > Deinococcota > Deinococcus)
The steps and any description are KEGG's general ones. This genome's genes are matched to them by orthology.
Class: Metabolism > Amino acid metabolism

Serine is derived from 3-phospho-D-glycerate, an intermediate of glycolysis, and glycine is derived from serine. Threonine is an essential amino acid, which animals cannot synthesize. In bacteria and plants, threonine is derived from aspartate.

Threonine biosynthesis, aspartate => homoserine => threonine (module M00018, complete in this genome):
(1) L-Aspartate => 4-Phospho-L-aspartate. ATP + L-Aspartate <=> ADP + 4-Phospho-L-aspartate (R00480, EC 2.7.2.4). Catalysed by aspartate kinase: E5F05_13715.
(2) 4-Phospho-L-aspartate => L-Aspartate 4-semialdehyde. L-Aspartate 4-semialdehyde + Orthophosphate + NADP+ <=> 4-Phospho-L-aspartate + NADPH + H+ (R02291, EC 1.2.1.11). Catalysed by aspartate-semialdehyde dehydrogenase: E5F05_08635.
(3) L-Aspartate 4-semialdehyde <=> L-Homoserine. L-Homoserine + NAD+ <=> L-Aspartate 4-semialdehyde + NADH + H+ (R01773, EC 1.1.1.3). Catalysed by homoserine dehydrogenase: E5F05_10670. Alternatively: L-Homoserine + NADP+ <=> L-Aspartate 4-semialdehyde + NADPH + H+ (R01775, EC 1.1.1.3). Catalysed by homoserine dehydrogenase: E5F05_10670.
(4) L-Homoserine => O-Phospho-L-homoserine. ATP + L-Homoserine <=> ADP + O-Phospho-L-homoserine (R01771, EC 2.7.1.39). Catalysed by homoserine kinase: E5F05_20620; homoserine kinase type II: E5F05_02905.
(5) O-Phospho-L-homoserine => L-Threonine. O-Phospho-L-homoserine + H2O <=> L-Threonine + Orthophosphate (R01466, EC 4.2.3.1). Catalysed by threonine synthase: E5F05_20615.

Serine biosynthesis, glycerate-3P => serine (module M00020, partly present):
(1) 3-Phospho-D-glycerate <=> 3-Phosphonooxypyruvate. 3-Phospho-D-glycerate + NAD+ <=> 3-Phosphonooxypyruvate + NADH + H+ (R01513, EC 1.1.1.95). Catalysed by D-3-phosphoglycerate dehydrogenase / 2-oxoglutarate reductase: E5F05_14940.
(2) 3-Phosphonooxypyruvate <=> O-Phospho-L-serine. Reaction R04173. No gene is listed for this step.
(3) O-Phospho-L-serine => L-Serine. O-Phospho-L-serine + H2O <=> L-Serine + Orthophosphate (R00582, EC 3.1.3.3). Catalysed by phosphoserine phosphatase: E5F05_20775.

Glycine cleavage system (module M00621, partly present):
(1) Glycine + Lipoylprotein <=> [Protein]-S8-aminomethyldihydrolipoyllysine + CO2 (R03425, EC 1.4.4.2). Catalysed by glycine cleavage system P protein (glycine dehydrogenase): E5F05_18085.
(2) [Protein]-S8-aminomethyldihydrolipoyllysine + Tetrahydrofolate => Dihydrolipoylprotein + 5,10-Methylenetetrahydrofolate + Ammonia. Reaction R04125. No gene is listed for this step.
(3) Dihydrolipoylprotein => Lipoylprotein. Dihydrolipoylprotein + NAD+ <=> Lipoylprotein + NADH + H+ (R03815, EC 1.8.1.4). Catalysed by dihydrolipoyl dehydrogenase: lpdA (E5F05_06765), lpdA (E5F05_07665).
(4) From the substrate of step 2: Glycine + Tetrahydrofolate => Ammonia + 5,10-Methylenetetrahydrofolate. Glycine + Tetrahydrofolate + NAD+ <=> 5,10-Methylenetetrahydrofolate + Ammonia + CO2 + NADH + H+ (R01221, EC 1.4.1.27). Catalysed by glycine cleavage system P protein (glycine dehydrogenase): E5F05_18085; dihydrolipoyl dehydrogenase: lpdA; glycine cleavage system H protein: gcvH (E5F05_18080).

Further reactions:
- Glycine <=> L-Serine. 5,10-Methylenetetrahydrofolate + Glycine + H2O <=> Tetrahydrofolate + L-Serine (R00945, EC 2.1.2.1). Catalysed by glycine hydroxymethyltransferase: E5F05_19585.
- L-Serine => Pyruvate. L-Serine <=> Pyruvate + Ammonia (R00220, EC 4.3.1.17, 4.3.1.19). Catalysed by L-serine dehydratase: sdaAB (E5F05_10785), sdaAA (E5F05_10790); threonine dehydratase: ilvA (E5F05_08135).
- L-Threonine <=> Glycine. L-Threonine <=> Glycine + Acetaldehyde (R00751, EC 4.1.2.48). Catalysed by threonine aldolase: E5F05_11265.
- Glycine <=> L-2-Amino-3-oxobutanoic acid. Acetyl-CoA + Glycine <=> CoA + L-2-Amino-3-oxobutanoic acid (R00371, EC 2.3.1.29). Catalysed by glycine C-acetyltransferase: E5F05_05955.
- Aminoacetone => Methylglyoxal. Aminoacetone + H2O + Oxygen <=> Methylglyoxal + Ammonia + Hydrogen peroxide (R02529, EC 1.4.3.4). Catalysed by monoamine oxidase: E5F05_19340.
- Glycine <=> Glyoxylate. Glycine + 2-Oxoglutarate <=> Glyoxylate + L-Glutamate (R00372, EC 2.6.1.44). Catalysed by alanine-glyoxylate transaminase / serine-glyoxylate transaminase / serine-pyruvate transaminase: E5F05_13680.
- Glycine <=> L-Allothreonine. L-Allothreonine <=> Glycine + Acetaldehyde (R06171, EC 4.1.2.48). Catalysed by threonine aldolase: E5F05_11265.
- L-Threonine => 2-Oxobutanoate. L-Threonine <=> 2-Oxobutanoate + Ammonia (R00996, EC 4.3.1.19). Catalysed by threonine dehydratase: ilvA.
- L-Threonine => L-2-Amino-3-oxobutanoic acid. L-Threonine + NAD+ <=> L-2-Amino-3-oxobutanoic acid + NADH + H+ (R01465, EC 1.1.1.103). Catalysed by threonine 3-dehydrogenase: E5F05_08935.
- L-Serine <=> Hydroxypyruvate. L-Serine + Pyruvate <=> Hydroxypyruvate + L-Alanine (R00585, EC 2.6.1.51). Catalysed by alanine-glyoxylate transaminase / serine-glyoxylate transaminase / serine-pyruvate transaminase: E5F05_13680.
- L-Serine <=> Glycine. L-Serine + Glyoxylate <=> Hydroxypyruvate + Glycine (R00588, EC 2.6.1.45). Catalysed by alanine-glyoxylate transaminase / serine-glyoxylate transaminase / serine-pyruvate transaminase: E5F05_13680.
- L-Serine => L-Tryptophan. L-Serine + Indoleglycerol phosphate <=> L-Tryptophan + D-Glyceraldehyde 3-phosphate + H2O (R02722, EC 4.2.1.20). Catalysed by tryptophan synthase alpha chain: E5F05_12775; tryptophan synthase beta chain: trpB (E5F05_12770).
- D-Glycerate => 2-Phospho-D-glycerate. D-Glycerate + ATP <=> 2-Phospho-D-glycerate + ADP (R08572, EC 2.7.1.165). Catalysed by glycerate 2-kinase: E5F05_03545.
- 2-Phospho-D-glycerate <=> 3-Phospho-D-glycerate (R01518, EC 5.4.2.11, 5.4.2.12). Catalysed by 2,3-bisphosphoglycerate-dependent phosphoglycerate mutase: E5F05_06805, E5F05_10765, E5F05_13940; 2,3-bisphosphoglycerate-dependent phosphoglycerate mutase: E5F05_13690; 2,3-bisphosphoglycerate-independent phosphoglycerate mutase: E5F05_06955.

Modules complete in this genome:
- Threonine biosynthesis, aspartate => homoserine => threonine (M00018)
